Riboflavin biosynthesis in Acetohalobium arabaticum DSM 5501

Class: Cofactor biosynthesis. Proteins placed by automatic annotation (unreviewed entries).

Sub-pathway: 2-hydroxy-3-oxobutyl phosphate from D-ribulose 5-phosphate
Step 1 of 1: 3,4-dihydroxy-2-butanone-4-phosphate synthase (EC 4.1.99.12); GTP cyclohydrolase II (EC 3.5.4.25). Genes: ribBA (Acear_1429, D9QQZ8)
  D-ribulose 5-phosphate = (2S)-2-hydroxy-3-oxobutyl phosphate + formate + H(+) [RHEA:18457]
  GTP + 4 H2O = 2,5-diamino-6-hydroxy-4-(5-phosphoribosylamino)-pyrimidine + formate + 2 phosphate + 3 H(+) [RHEA:23704]

Sub-pathway: 5-amino-6-(D-ribitylamino)uracil from GTP
Step 2 of 4: diaminohydroxyphosphoribosylaminopyrimidine deaminase (EC 3.5.4.26); 5-amino-6-(5-phosphoribosylamino)uracil reductase (EC 1.1.1.193). Genes: Acear_1431 (D9QR00)
  2,5-diamino-6-hydroxy-4-(5-phosphoribosylamino)-pyrimidine + H2O + H(+) = 5-amino-6-(5-phospho-D-ribosylamino)uracil + NH4(+) [RHEA:21868]
  5-amino-6-(5-phospho-D-ribitylamino)uracil + NADP(+) = 5-amino-6-(5-phospho-D-ribosylamino)uracil + NADPH + H(+) [RHEA:17845]

Sub-pathway: riboflavin from 2-hydroxy-3-oxobutyl phosphate and 5-amino-6-(D-ribitylamino)uracil
Step 1 of 2: 6,7-dimethyl-8-ribityllumazine synthase (EC 2.5.1.78). Genes: ribH (Acear_1428, D9QQZ7)
  (2S)-2-hydroxy-3-oxobutyl phosphate + 5-amino-6-(D-ribitylamino)uracil = 6,7-dimethyl-8-(1-D-ribityl)lumazine + phosphate + 2 H2O + H(+) [RHEA:26152]
